Organism: Roseibium hamelinense. Proteins placed by automatic annotation (unreviewed entries).

Sub-pathway: L-alanine and anthranilate from L-kynurenine
Step 1 of 1: kynureninase (EC 3.7.1.3). Genes: kynU (JM93_00083, A0A562TG53)
  L-kynurenine + H2O = anthranilate + L-alanine + H(+) [RHEA:16813]
  3-hydroxy-L-kynurenine + H2O = 3-hydroxyanthranilate + L-alanine + H(+) [RHEA:25143]

Pathway: L-kynurenine degradation (amino-acid degradation) in Roseibium hamelinense.
